MapMan bin: RNA biosynthesis > RNA polymerase II-dependent transcription > transcription co-activation > SAGA complex > DUB histone deubiquitinating module
Species: Schrenkiella parvula
Database: MapMan bin assignment (PLAZA 5.0)
Identifier: 15.3.4.3.2
Parent bin: RNA biosynthesis > RNA polymerase II-dependent transcription > transcription co-activation > SAGA complex
Child terms with annotated genes: RNA biosynthesis > RNA polymerase II-dependent transcription > transcription co-activation > SAGA complex > DUB histone deubiquitinating module > component SGF11 (1); RNA biosynthesis > RNA polymerase II-dependent transcription > transcription co-activation > SAGA complex > DUB histone deubiquitinating module > component UBP22 (1); RNA biosynthesis > RNA polymerase II-dependent transcription > transcription co-activation > SAGA complex > DUB histone deubiquitinating module > component SUS1/ENY2 (1)

RNA biosynthesis > RNA polymerase II-dependent transcription > transcription co-activation > SAGA complex > DUB histone deubiquitinating module > component SGF11 (1):
Sp6g20270

RNA biosynthesis > RNA polymerase II-dependent transcription > transcription co-activation > SAGA complex > DUB histone deubiquitinating module > component UBP22 (1):
Sp6g32670

RNA biosynthesis > RNA polymerase II-dependent transcription > transcription co-activation > SAGA complex > DUB histone deubiquitinating module > component SUS1/ENY2 (1):
Sp2g16230
